Agmatine biosynthesis in Oleiagrimonas citrea

Class: Amine and polyamine biosynthesis. Proteins placed by automatic annotation (unreviewed entries).

Sub-pathway: agmatine from L-arginine
Step 1 of 1: arginine decarboxylase (EC 4.1.1.19). Genes: speA (HF690_14415, A0A846ZRB9)
  L-arginine + H(+) = agmatine + CO2 [RHEA:17641]
